A KEGG organism pathway
Organism: Tessaracoccus defluvii (Prokaryotes > Bacteria > Actinomycetota > Tessaracoccus)
Genes are placed on KEGG's reference pathway by orthology. The organism may not use every step.

Interactions and regulation (reference wiring, genes placed by orthology)
- Key: -> activation, -| inhibition, => induced expression, =| repressed expression, --- binding, -+- dissociation, ..> indirect effect, -/- lost interaction, ... state change.
- beta-Lactam antibiotics -| H9L22_06835 [ftsI]

Genes
- H9L22_12570: beta-glucosidase [K01207; EC 3.2.1.52]
- H9L22_18165: glycoside hydrolase family 3 protein [K01207; EC 3.2.1.52]
- H9L22_06835: penicillin-binding protein 2 [K03587; EC 3.4.16.4]

The pathway described above: beta-Lactam resistance - Tessaracoccus defluvii
KEGG pathway tdf01501
Class: Human Diseases > Drug resistance: antimicrobial

The beta-lactam antibiotics are the most widely used group of antibiotics, which exert their effect by interfering with the structural crosslinking of peptidoglycans in bacterial cell walls. Over the past decades, a rapid increase in the number of beta-lactam-resistant clinical isolates is observed. Bacterial resistance to beta-lactam antibiotics can be achieved by any of the following strategies: producing inactivating enzymes called beta-lactamases, altering the beta-lactam targets of penicillin-binding proteins (PBPs), reducing transport of beta-lactams into the periplasmic space via changes in porins, and using the mechanisms for exclusion of beta-lactams by way of efflux pumps. Resistance may result from intrinsic properties of organisms, through gene mutations, and through plasmid- and transposon-specified genes.
